Organism: Pisum sativum
Source: MapMan bin assignment (PLAZA 5.0)

Genes assigned to this bin (1):
- Psat2g180800

MapMan bin: Secondary metabolism > phenolics > flavonoid biosynthesis > anthocyanidins > anthocyanidin synthase
Identifier: 9.2.2.10.2
Parent bin: Secondary metabolism > phenolics > flavonoid biosynthesis > anthocyanidins
